AGORA2 Acetivibrio cellulolyticus CD2: Phenylalanine metabolism
Organism: Acetivibrio cellulolyticus CD2
12 reactions and 17 genes.

1. 3-deoxy-D-arabino-heptulosonate 7-phosphate synthetase (DDPA), EC 4.1.2.15
   D-Erythrose 4-phosphate + H2O + Phosphoenolpyruvate -> 2-Dehydro-3-deoxy-D-arabino-heptonate 7-phosphate + phosphate  (cytosol)
   Genes: unknown gene and (ACECE_RS0225220 or ACECE_RS0206480) and unknown gene

2. 3-dehydroquinate synthase (DHQS), EC 4.2.3.4
   2-Dehydro-3-deoxy-D-arabino-heptonate 7-phosphate -> 3-Dehydroquinate + phosphate  (cytosol)
   Genes: (ACECE_RS0225845 or ACECE_RS28170) or ACECE_RS0221250

3. 3-dehydroquinate dehydratase, irreversible (DHQTi), EC 4.2.1.10
   3-Dehydroquinate -> 3-Dehydroshikimate + H2O  (cytosol)
   Genes: ACECE_RS0225425

4. shikimate dehydrogenase (SHK3Dr), EC 1.1.1.25
   3-Dehydroshikimate + H+ + NADPH <-> NADP+ + Shikimate  (cytosol)
   Genes: ACECE_RS0225345

5. shikimate kinase (SHKK), EC 2.7.1.71
   ATP + Shikimate -> ADP + H+ + Shikimate 5-phosphate  (cytosol)
   Genes: ACECE_RS0219185 or ACECE_RS0208175

6. 3-phosphoshikimate 1-carboxyvinyltransferase (PSCVT), EC 2.5.1.19
   Phosphoenolpyruvate + Shikimate 5-phosphate <-> 5-O-(1-Carboxyvinyl)-3-phosphoshikimate + phosphate  (cytosol)
   Genes: ACECE_RS0211920 or ACECE_RS0206490

7. chorismate synthase (CHORS), EC 4.2.3.5
   5-O-(1-Carboxyvinyl)-3-phosphoshikimate -> chorismate + phosphate  (cytosol)
   Genes: ACECE_RS0219190

8. chorismate mutase (CHORM), EC 5.4.99.5
   chorismate -> Prephenate  (cytosol)
   Genes: ACECE_RS0219090

9. L-arogenate:2-oxoglutarate aminotransferase (LARGNAT), EC 2.6.1.57
   L-Arogenate + Oxaloacetate <-> L-aspartate + Prephenate  (cytosol)
   Genes: ACECE_RS0224880

10. prephenate dehydratase (PPNDH), EC 4.2.1.51
   H+ + Prephenate -> CO2 + H2O + keto-phenylpyruvate  (cytosol)
   Genes: ACECE_RS0210725

11. Phenylalanine Transaminase (PHETA1), EC 2.6.1.1, 2.6.1.42, 2.6.1.5, 2.6.1.57, 2.6.1.58, 2.6.1.9
   2-Oxoglutarate + L-phenylalanine <-> L-glutamate + keto-phenylpyruvate  (cytosol)
   Genes: ACECE_RS0224880 or (unknown gene and ACECE_RS0209335)

12. 4-hydroxy-2-oxopentanoate aldolase (HOPNTAL), EC 4.1.3.39
   4-Hydroxy-2-oxopentanoate -> Acetaldehyde + Pyruvate  (cytosol)
   Genes: ACECE_RS0214760